Organism: Schrenkiella parvula
Source: MapMan bin assignment (PLAZA 5.0)

Genes assigned to this bin (1):
- Sp4g17410

MapMan bin: Cell cycle organisation > cytokinesis > cell-plate formation > SNARE cell-plate vesicle fusion complex > Qb-SNARE component NPSN11
Identifier: 13.4.2.3.2
Parent bin: Cell cycle organisation > cytokinesis > cell-plate formation > SNARE cell-plate vesicle fusion complex
